photosynthetic 3-hydroxybutanoate biosynthesis (engineered) in Chlorella ohadii
Subsystem of Chlorella Ohadii GEM (fayazsoleymani/c_ohadii_GEM), a genome-scale metabolic model of Chlorella ohadii. It holds 3 reactions and 5 genes.
The model file names no subsystems; reactions are grouped by the subsystem or pathway that their identifiers have in BiGG, VMH, KEGG or MetaCyc, so a group may be only a fragment of its pathway.

1. UDP reductase, EC 1.17.4.1
   Red-Thioredoxin + UDP → dUDP + Ox-Thioredoxin + H2O  (cytoplasm)
   Genes: KAI7841796.1 or KAI7846233.1 or KAI7846232.1 or KAI7836306.1
   KEGG R02018

2. 2-arachidonoylglycerol hydrolase;x, EC 3.1.1.23
   2-arachidonoylglycerol [cytoplasm] + H2O [cytoplasm] + 6.20961e-06 prot_KAI7839287.1 [0] → glycerol [cytoplasm] + H+ [cytoplasm] + arachidonate [cytoplasm]
   Genes: KAI7841660.1

3. tRXN_HISTIDINOL_ch_mi
   histidinol [chloroplast] → histidinol [mitochondrion]